A KEGG organism pathway
Organism: Mycobacterium spongiae (Prokaryotes > Bacteria > Actinomycetota > Mycobacterium)
The steps and any description are KEGG's general ones. This genome's genes are matched to them by orthology.

Reactions:
  3-Hydroxy-3-(4-methylpent-3-en-1-yl)glutaryl-CoA => 7-Methyl-3-oxo-6-octenoyl-CoA. 3-Hydroxy-3-(4-methylpent-3-en-1-yl)glutaryl-CoA <=> 7-Methyl-3-oxo-6-octenoyl-CoA + Acetate (R08090, EC 4.1.3.4). Catalysed by hydroxymethylglutaryl-CoA lyase: F6B93_06130.
  7-Methyl-3-oxo-6-octenoyl-CoA => 5-Methylhex-4-enoyl-CoA. 7-Methyl-3-oxo-6-octenoyl-CoA + CoA <=> 5-Methylhex-4-enoyl-CoA + Acetyl-CoA (R08091, EC 2.3.1.16). Catalysed by acetyl-CoA acyltransferase: F6B93_00745, F6B93_07765, F6B93_19115, F6B93_20345, F6B93_20425.
  (2E)-5-Methylhexa-2,4-dienoyl-CoA => 3-Hydroxy-5-methylhex-4-enoyl-CoA. (2E)-5-Methylhexa-2,4-dienoyl-CoA + H2O <=> 3-Hydroxy-5-methylhex-4-enoyl-CoA (R08093, EC 4.2.1.17). Catalysed by enoyl-CoA hydratase: F6B93_06705, F6B93_09455, F6B93_15725, F6B93_17610; 3-hydroxyacyl-CoA dehydrogenase / enoyl-CoA hydratase / 3-hydroxybutyryl-CoA epimerase: F6B93_18915.
  3-Hydroxy-5-methylhex-4-enoyl-CoA => 5-Methyl-3-oxo-4-hexenoyl-CoA. 3-Hydroxy-5-methylhex-4-enoyl-CoA + NAD+ <=> 5-Methyl-3-oxo-4-hexenoyl-CoA + NADH + H+ (R08094, EC 1.1.1.35). Catalysed by 3-hydroxyacyl-CoA dehydrogenase / enoyl-CoA hydratase / 3-hydroxybutyryl-CoA epimerase: F6B93_18915.
  5-Methyl-3-oxo-4-hexenoyl-CoA => 3-Methylcrotonyl-CoA. 5-Methyl-3-oxo-4-hexenoyl-CoA + CoA <=> 3-Methylcrotonyl-CoA + Acetyl-CoA (R08095, EC 2.3.1.16). Catalysed by acetyl-CoA acyltransferase: F6B93_00745, F6B93_07765, F6B93_19115, F6B93_20345, F6B93_20425.
  cis-2-Methyl-5-isopropylhexa-2,5-dienoyl-CoA => 3-Hydroxy-2,6-dimethyl-5-methylene-heptanoyl-CoA. cis-2-Methyl-5-isopropylhexa-2,5-dienoyl-CoA + H2O <=> 3-Hydroxy-2,6-dimethyl-5-methylene-heptanoyl-CoA (R06411, EC 4.2.1.17). Catalysed by enoyl-CoA hydratase: F6B93_06705, F6B93_09455, F6B93_15725, F6B93_17610; 3-hydroxyacyl-CoA dehydrogenase / enoyl-CoA hydratase / 3-hydroxybutyryl-CoA epimerase: F6B93_18915.
  trans-2-Methyl-5-isopropylhexa-2,5-dienoyl-CoA => 3-Hydroxy-2,6-dimethyl-5-methylene-heptanoyl-CoA. trans-2-Methyl-5-isopropylhexa-2,5-dienoyl-CoA + H2O <=> 3-Hydroxy-2,6-dimethyl-5-methylene-heptanoyl-CoA (R06412, EC 4.2.1.17). Catalysed by enoyl-CoA hydratase: F6B93_06705, F6B93_09455, F6B93_15725, F6B93_17610; 3-hydroxyacyl-CoA dehydrogenase / enoyl-CoA hydratase / 3-hydroxybutyryl-CoA epimerase: F6B93_18915.
  Links (R)-(+)-Citronellal and Citronellate. (R)-(+)-Citronellal + NAD+ + H2O <=> Citronellate + NADH + H+ (R08087, EC 1.2.1.-). Catalysed by citronellol/citronellal dehydrogenase: F6B93_05670.
  Links (S)-(-)-Citronellal and Citronellate. (S)-(-)-Citronellal + NAD+ + H2O <=> Citronellate + NADH + H+ (R08096, EC 1.2.1.-). Catalysed by citronellol/citronellal dehydrogenase: F6B93_05670.
  Links beta-Citronellol and (R)-(+)-Citronellal. beta-Citronellol + NAD+ <=> (R)-(+)-Citronellal + NADH + H+ (R10125, EC 1.1.1.-). Catalysed by citronellol/citronellal dehydrogenase: F6B93_05670.
  Links (-)-Citronellol and (S)-(-)-Citronellal. (-)-Citronellol + NAD+ <=> (S)-(-)-Citronellal + NADH + H+ (R10126, EC 1.1.1.-). Catalysed by citronellol/citronellal dehydrogenase: F6B93_05670.

Name of this pathway: Pinene, camphor and geraniol degradation - Mycobacterium spongiae
KEGG pathway mspg00907
Class: Metabolism > Metabolism of terpenoids and polyketides
